Organism: Secundilactobacillus pentosiphilus. Proteins placed by automatic annotation (unreviewed entries).

Sub-pathway: menaquinol from 1,4-dihydroxy-2-naphthoate
Step 2 of 2: demethylmenaquinone methyltransferase (EC 2.1.1.163). Genes: ubiE (IWT140_00940, A0A1Z5INX6)
  a 2-demethylmenaquinol + S-adenosyl-L-methionine = a menaquinol + S-adenosyl-L-homocysteine + H(+) [RHEA:42640]

Not placed at a step:
Other members. Genes: menA_1 (IWT140_01126, A0A1Z5IPM0)

Pathway: menaquinone biosynthesis (quinol/quinone metabolism) in Secundilactobacillus pentosiphilus.
